# Photosynthesis > photophosphorylation > photosystem II > PS-II complex > reaction center complex > D1 component PsbA

Organism: Chondrus crispus
Source: MapMan bin assignment (Mercator4 X4, Ensembl Plants 39)

Genes assigned to this bin (1):
- psbA (photosystem II D1 core protein)

Identifier: 1.1.1.2.1.1
Parent bin: Photosynthesis > photophosphorylation > photosystem II > PS-II complex > reaction center complex
